Organism: Anoxybacillus pushchinoensis. Proteins placed by automatic annotation (unreviewed entries).

Other members. Genes: SAMN05216169_1002101 (A0A1I0SK70), SAMN05216169_10478 (A0A1I0TUT0)

Pathway: sucrose metabolism (glycan biosynthesis) in Anoxybacillus pushchinoensis.
